Hydrogen sulfide biosynthesis in Verticillium dahliae VdLs.17

Class: Sulfur metabolism. Proteins placed by automatic annotation (unreviewed entries).

Sub-pathway: sulfite from sulfate
Step 1 of 3: sulfate adenylyltransferase (EC 2.7.7.4); adenylyl-sulfate kinase (EC 2.7.1.25). Genes: MET3 (VDAG_02457, G2WXX5)
  sulfate + ATP + H(+) = adenosine 5'-phosphosulfate + diphosphate [RHEA:18133]
  adenosine 5'-phosphosulfate + ATP = 3'-phosphoadenylyl sulfate + ADP + H(+) [RHEA:24152]
Step 2 of 3: adenylyl-sulfate kinase (EC 2.7.1.25). Genes: VDAG_02995 (G2WZX2)
  adenosine 5'-phosphosulfate + ATP = 3'-phosphoadenylyl sulfate + ADP + H(+) [RHEA:24152]
